IMP biosynthesis via de novo pathway in Friedmanniomyces simplex

Class: Purine metabolism. Proteins placed by automatic annotation (unreviewed entries).

Sub-pathway: IMP from 5-formamido-1-(5-phospho-D-ribosyl)imidazole-4-carboxamide
Step 1 of 1: IMP cyclohydrolase (EC 3.5.4.10); phosphoribosylaminoimidazolecarboxamide formyltransferase (EC 2.1.2.3). Genes: B0A55_06512 (A0A4U0X9P7)
  IMP + H2O = 5-formamido-1-(5-phospho-D-ribosyl)imidazole-4-carboxamide [RHEA:18445]
  (6R)-10-formyltetrahydrofolate + 5-amino-1-(5-phospho-beta-D-ribosyl)imidazole-4-carboxamide = 5-formamido-1-(5-phospho-D-ribosyl)imidazole-4-carboxamide + (6S)-5,6,7,8-tetrahydrofolate [RHEA:22192]

Sub-pathway: N(2)-formyl-N(1)-(5-phospho-D-ribosyl)glycinamide from N(1)-(5-phospho-D-ribosyl)glycinamide (10-formyl THF route)
Step 1 of 1: phosphoribosylglycinamide formyltransferase 1 (EC 2.1.2.2). Genes: B0A55_03078 (A0A4U0XMV7)
  N(1)-(5-phospho-beta-D-ribosyl)glycinamide + (6R)-10-formyltetrahydrofolate = N(2)-formyl-N(1)-(5-phospho-beta-D-ribosyl)glycinamide + (6S)-5,6,7,8-tetrahydrofolate + H(+) [RHEA:15053]

Sub-pathway: 5-amino-1-(5-phospho-D-ribosyl)imidazole from N(2)-formyl-N(1)-(5-phospho-D-ribosyl)glycinamide
Step 1 of 2: phosphoribosylformylglycinamidine synthase (EC 6.3.5.3). Genes: B0A55_02898 (A0A4U0XSB9)
  N(2)-formyl-N(1)-(5-phospho-beta-D-ribosyl)glycinamide + L-glutamine + ATP + H2O = 2-formamido-N(1)-(5-O-phospho-beta-D-ribosyl)acetamidine + L-glutamate + ADP + phosphate + H(+) [RHEA:17129]
Step 2 of 2: phosphoribosylformylglycinamidine cyclo-ligase (EC 6.3.3.1). Genes: B0A55_12849 (A0A4U0X1K0)
  2-formamido-N(1)-(5-O-phospho-beta-D-ribosyl)acetamidine + ATP = 5-amino-1-(5-phospho-beta-D-ribosyl)imidazole + ADP + phosphate + H(+) [RHEA:23032]

Sub-pathway: 5-amino-1-(5-phospho-D-ribosyl)imidazole-4-carboxylate from 5-amino-1-(5-phospho-D-ribosyl)imidazole (carboxylase route)
Step 1 of 1: phosphoribosylaminoimidazole carboxylase (EC 4.1.1.21). Genes: B0A55_04094 (A0A4U0XIZ6)
  5-amino-1-(5-phospho-D-ribosyl)imidazole-4-carboxylate + H(+) = 5-amino-1-(5-phospho-beta-D-ribosyl)imidazole + CO2 [RHEA:10792]

Sub-pathway: 5-amino-1-(5-phospho-D-ribosyl)imidazole-4-carboxamide from 5-amino-1-(5-phospho-D-ribosyl)imidazole-4-carboxylate
Step 2 of 2: adenylosuccinate lyase (EC 4.3.2.2). Genes: B0A55_03972 (A0A4V5NGQ1)
  N(6)-(1,2-dicarboxyethyl)-AMP = fumarate + AMP [RHEA:16853]
  (2S)-2-[5-amino-1-(5-phospho-beta-D-ribosyl)imidazole-4-carboxamido]succinate = 5-amino-1-(5-phospho-beta-D-ribosyl)imidazole-4-carboxamide + fumarate [RHEA:23920]

Not placed at a step:
Member: homoserine kinase (EC 2.7.1.39). Genes: B0A55_02582 (A0A4U0XP45)
  L-homoserine + ATP = O-phospho-L-homoserine + ADP + H(+) [RHEA:13985]
Other members. Genes: B0A55_13063 (A0A4U0VM17), B0A55_12492 (A0A4U0W4D5), B0A55_10060 (A0A4U0WK84), B0A55_05981 (A0A4U0X7W2), B0A55_06435 (A0A4U0XCK7)
